MapMan bin: Lipid metabolism > glycerolipid biosynthesis > phosphatidylethanolamine > mitochondrial phosphatidylserine decarboxylation pathway > phosphatidylserine decarboxylase
Species: Trifolium pratense
Database: MapMan bin assignment (PLAZA 5.0)
Identifier: 5.2.4.3.3
Parent bin: Lipid metabolism > glycerolipid biosynthesis > phosphatidylethanolamine > mitochondrial phosphatidylserine decarboxylation pathway

Genes assigned to this bin (1):
- TPR.G18111
